# Phenylalanine metabolism - Sulfurovum sp. NBC37-1
KEGG pathway sun00360
Organism: Sulfurovum sp. NBC37-1 (Prokaryotes > Bacteria > Campylobacterota > Sulfurovum)
Projected from a reference pathway through KEGG orthologs, so not all of it need apply to this organism.
Class: Metabolism > Amino acid metabolism

Reactions:
- 4-Hydroxy-2-oxopentanoate => Acetaldehyde. Acetaldehyde + Pyruvate <=> 4-Hydroxy-2-oxopentanoate (R00750, EC 4.1.3.39). Catalysed by 4-hydroxy 2-oxovalerate aldolase: SUN_2142.
- Phenylpyruvate <=> L-Phenylalanine. L-Phenylalanine + 2-Oxoglutarate <=> Phenylpyruvate + L-Glutamate (R00694, EC 2.6.1.1, 2.6.1.9). Catalysed by aspartate aminotransferase: SUN_1362; histidinol-phosphate aminotransferase: hisC (SUN_2056).

Compounds on the reference map, across all species:
Pyruvate; Acetyl-CoA; Succinate; L-Phenylalanine; L-Tyrosine; Acetaldehyde; Succinyl-CoA; Fumarate; Phenylpyruvate; trans-Cinnamate; Benzoyl-CoA; Phenylacetyl-CoA; 2-Hydroxy-2,4-pentadienoate; Phenylacetaldehyde; 4-Hydroxyphenylacetate; 3-(2-Hydroxyphenyl)propanoate; trans-2-Hydroxycinnamate; alpha-Oxo-benzeneacetic acid; 3-Oxoadipyl-CoA; D-Phenylalanine; 2-Phenylacetamide; 2-Hydroxy-3-phenylpropenoate; N-Acetyl-L-phenylalanine; 4-Hydroxy-2-oxopentanoate; 3-(2,3-Dihydroxyphenyl)propanoate; Phenylacetylglutamine; 2-Hydroxy-6-oxonona-2,4-diene-1,9-dioate; Phenethylamine; 3-Hydroxyphenylacetate; Phenylacetylglycine; Phenyllactate; Phenylpropanoate; 2-Hydroxyphenylacetate; Phenylethyl alcohol; 2,6-Dihydroxyphenylacetate; Phenylacetic acid; 3-(3-Hydroxyphenyl)propanoic acid; cis-3-(Carboxy-ethyl)-3,5-cyclo-hexadiene-1,2-diol; trans-3-Hydroxycinnamate; cis-3-(3-Carboxyethenyl)-3,5-cyclohexadiene-1,2-diol; trans-2,3-Dihydroxycinnamate; 2-Hydroxy-6-ketononatrienedioate; 5-Carboxy-2-pentenoyl-CoA; (3S)-3-Hydroxyadipyl-CoA; Phenylglyoxylyl-CoA; 3-Oxo-5,6-dehydrosuberyl-CoA; 3-Oxo-5,6-dehydrosuberyl-CoA semialdehyde; 2-Oxepin-2(3H)-ylideneacetyl-CoA; 2-(1,2-Epoxy-1,2-dihydrophenyl)acetyl-CoA; Polyporic acid

Related pathways:
- Glycolysis / Gluconeogenesis; Citrate cycle (TCA cycle); Tyrosine metabolism; Benzoate degradation; Phenylalanine, tyrosine and tryptophan biosynthesis
